Clusters of the STRING functional association network
Organism: Oryza glaberrima

Cytosolic small ribosomal subunit, and Ribosomal protein S6e: I1NVG5_ORYGL, I1NYQ0_ORYGL, I1NZH6_ORYGL, I1P9N8_ORYGL, I1PBX2_ORYGL, I1PFY4_ORYGL, I1PGS3_ORYGL, I1PIM8_ORYGL, I1PPU9_ORYGL, I1PSP4_ORYGL, I1PUM9_ORYGL, I1PWL5_ORYGL, I1PZA2_ORYGL, OrsajCp076, I1Q708_ORYGL, I1Q834_ORYGL, I1Q8Z3_ORYGL, I1QC30_ORYGL, I1QC67_ORYGL, I1QEQ6_ORYGL, I1QF57_ORYGL, I1QUF6_ORYGL, I1QXT1_ORYGL
Cytosolic small ribosomal subunit: I1NVG5_ORYGL, I1NYQ0_ORYGL, I1NZH6_ORYGL, I1PBX2_ORYGL, I1PFY4_ORYGL, I1PGS3_ORYGL, I1PIM8_ORYGL, I1PSP4_ORYGL, I1PUM9_ORYGL, I1PWL5_ORYGL, I1PZA2_ORYGL, I1Q708_ORYGL, I1Q834_ORYGL, I1QC67_ORYGL, I1QEQ6_ORYGL, I1QF57_ORYGL, I1QUF6_ORYGL, I1QXT1_ORYGL
Mixed, incl. EF hand, and Calcium-binding protein KIC/PBP1/KRP1: I1NWQ6_ORYGL, I1P3Z4_ORYGL, I1PUI5_ORYGL, I1Q944_ORYGL, I1QNY8_ORYGL
Cytosolic small ribosomal subunit: I1NVG5_ORYGL, I1NYQ0_ORYGL, I1NZH6_ORYGL, I1PBX2_ORYGL, I1PFY4_ORYGL, I1PGS3_ORYGL, I1PIM8_ORYGL, I1PZA2_ORYGL, I1Q708_ORYGL, I1Q834_ORYGL, I1QC67_ORYGL, I1QF57_ORYGL, I1QUF6_ORYGL
Mixed, incl. Ribosomal protein S6e, and Ribosomal protein S17e: I1NVG5_ORYGL, I1PBX2_ORYGL, I1PFY4_ORYGL, I1PGS3_ORYGL, I1PIM8_ORYGL, I1Q708_ORYGL, I1Q834_ORYGL, I1QUF6_ORYGL
Mixed, incl. Ribosomal protein L18e/L15P, and Ribosomal_L19e: G2XLL7_ORYGL, I1NM67_ORYGL, I1NR38_ORYGL, I1NSP1_ORYGL, I1NTJ4_ORYGL, I1P2C0_ORYGL, I1PB45_ORYGL, I1PC65_ORYGL, I1PCY6_ORYGL, I1PT90_ORYGL, I1Q4J1_ORYGL, I1QB82_ORYGL, I1QD57_ORYGL
Mixed, incl. Ribosomal_L19e, and Ribosomal protein L44: G2XLL7_ORYGL, I1NM67_ORYGL, I1NR38_ORYGL, I1NSP1_ORYGL, I1PB45_ORYGL, I1PC65_ORYGL, I1PCY6_ORYGL, I1QB82_ORYGL
Cytosolic small ribosomal subunit: I1P8K7_ORYGL, I1PAE9_ORYGL, I1PE69_ORYGL, I1PGQ2_ORYGL, I1Q310_ORYGL, I1QF58_ORYGL, I1QFA1_ORYGL, I1QGJ2_ORYGL, I1QGX4_ORYGL, I1QRF6_ORYGL
Mixed, incl. Ribosomal protein S7e, and Ribosomal protein S26e: I1P8K7_ORYGL, I1PAE9_ORYGL, I1PGQ2_ORYGL, I1Q310_ORYGL, I1QF58_ORYGL
Mixed, incl. Ribosomal protein L38e, and Ribosomal protein L44e: I1P4D8_ORYGL, I1Q588_ORYGL, I1QAG5_ORYGL, I1QBE2_ORYGL, I1QFB4_ORYGL
Mixed, incl. Calcineurin B-like, and NAF domain: I1NVC5_ORYGL, I1PDN3_ORYGL, I1PUH8_ORYGL, I1QD94_ORYGL, I1QDD6_ORYGL, I1QF59_ORYGL
Mixed, incl. rRNA binding, and Organellar large ribosomal subunit: rpl22, I1NLC6_ORYGL, I1NLX1_ORYGL, I1NPN9_ORYGL, I1NPY5_ORYGL, I1NQE0_ORYGL, I1NRG8_ORYGL, I1NRP1_ORYGL, I1NT59_ORYGL, I1NUA0_ORYGL, I1NWA0_ORYGL, I1NX32_ORYGL, I1NYE7_ORYGL, I1NZ55_ORYGL, I1P0U8_ORYGL, I1P2P2_ORYGL, I1P5P0_ORYGL, I1P706_ORYGL, I1P727_ORYGL, I1P8Z4_ORYGL, I1P9H5_ORYGL, I1P9T1_ORYGL, I1PA64_ORYGL, I1PBD9_ORYGL, I1PDG1_ORYGL, I1PFV8_ORYGL, I1PGJ3_ORYGL, I1PGM9_ORYGL, I1PI64_ORYGL, I1PK55_ORYGL, I1PKN3_ORYGL, I1PKN4_ORYGL, I1PRL0_ORYGL, I1PV89_ORYGL, I1PW75_ORYGL, I1PWC5_ORYGL, I1PXU7_ORYGL, OrsajCp051, OrsajCp063, I1Q5U3_ORYGL, OrsajCp023, I1Q6Z4_ORYGL, I1Q8G2_ORYGL, I1QAK5_ORYGL, I1QBC9_ORYGL, I1QCU5_ORYGL, I1QEP2_ORYGL, I1QHI1_ORYGL, I1QI26_ORYGL, I1QKV5_ORYGL, I1QQ47_ORYGL, I1QSX0_ORYGL, I1QV92_ORYGL, I1QVM7_ORYGL, I1QWI5_ORYGL, I1R189_ORYGL, I1R6G2_ORYGL, I1R6U5_ORYGL
Structural constituent of ribosome: rpl22, I1NLC6_ORYGL, I1NLX1_ORYGL, I1NPN9_ORYGL, I1NPY5_ORYGL, I1NRG8_ORYGL, I1NRP1_ORYGL, I1NT59_ORYGL, I1NUA0_ORYGL, I1NWA0_ORYGL, I1NX32_ORYGL, I1NYE7_ORYGL, I1P0U8_ORYGL, I1P2P2_ORYGL, I1P5P0_ORYGL, I1P706_ORYGL, I1P727_ORYGL, I1P8Z4_ORYGL, I1P9T1_ORYGL, I1PA64_ORYGL, I1PBD9_ORYGL, I1PDG1_ORYGL, I1PFV8_ORYGL, I1PGJ3_ORYGL, I1PGM9_ORYGL, I1PK55_ORYGL, I1PKN3_ORYGL, I1PKN4_ORYGL, I1PRL0_ORYGL, I1PV89_ORYGL, I1PW75_ORYGL, I1PWC5_ORYGL, I1PXU7_ORYGL, I1Q5U3_ORYGL, OrsajCp023, I1Q6Z4_ORYGL, I1Q8G2_ORYGL, I1QAK5_ORYGL, I1QBC9_ORYGL, I1QCU5_ORYGL, I1QEP2_ORYGL, I1QHI1_ORYGL, I1QI26_ORYGL, I1QKV5_ORYGL, I1QQ47_ORYGL, I1QSX0_ORYGL, I1QV92_ORYGL, I1QVM7_ORYGL, I1QWI5_ORYGL, I1R189_ORYGL, I1R6G2_ORYGL, I1R6U5_ORYGL
Mixed, incl. rRNA binding, and Ribosomal protein L28: rpl22, I1NLC6_ORYGL, I1NPY5_ORYGL, I1NRP1_ORYGL, I1NT59_ORYGL, I1NWA0_ORYGL, I1NX32_ORYGL, I1P0U8_ORYGL, I1P2P2_ORYGL, I1P5P0_ORYGL, I1P706_ORYGL, I1P727_ORYGL, I1P8Z4_ORYGL, I1P9T1_ORYGL, I1PA64_ORYGL, I1PBD9_ORYGL, I1PDG1_ORYGL, I1PFV8_ORYGL, I1PGJ3_ORYGL, I1PGM9_ORYGL, I1PK55_ORYGL, I1PKN3_ORYGL, I1PKN4_ORYGL, I1PRL0_ORYGL, I1PV89_ORYGL, I1PW75_ORYGL, I1PWC5_ORYGL, I1PXU7_ORYGL, I1Q5U3_ORYGL, OrsajCp023, I1Q6Z4_ORYGL, I1Q8G2_ORYGL, I1QAK5_ORYGL, I1QBC9_ORYGL, I1QCU5_ORYGL, I1QEP2_ORYGL, I1QI26_ORYGL, I1QKV5_ORYGL, I1QQ47_ORYGL, I1QSX0_ORYGL, I1QV92_ORYGL, I1QVM7_ORYGL, I1QWI5_ORYGL, I1R6G2_ORYGL, I1R6U5_ORYGL
Mixed, incl. Small ribosomal subunit, and L28p-like: I1NLC6_ORYGL, I1NPY5_ORYGL, I1NWA0_ORYGL, I1P0U8_ORYGL, I1P5P0_ORYGL, I1PDG1_ORYGL, I1PFV8_ORYGL, I1PGJ3_ORYGL, I1PGM9_ORYGL, I1PK55_ORYGL, I1PKN3_ORYGL, I1PKN4_ORYGL, I1PV89_ORYGL, I1PW75_ORYGL, I1PWC5_ORYGL, I1PXU7_ORYGL, I1Q5U3_ORYGL, OrsajCp023, I1Q6Z4_ORYGL, I1Q8G2_ORYGL, I1QAK5_ORYGL, I1QBC9_ORYGL, I1QCU5_ORYGL, I1QEP2_ORYGL, I1QI26_ORYGL, I1QKV5_ORYGL, I1QQ47_ORYGL, I1QSX0_ORYGL, I1QV92_ORYGL, I1QVM7_ORYGL, I1QWI5_ORYGL, I1R6G2_ORYGL
Mostly uncharacterized, incl. Ribosomal protein S9, bacterial/plastid, and Ribosomal protein S16: I1NLC6_ORYGL, I1NPY5_ORYGL, I1P0U8_ORYGL, I1P5P0_ORYGL, I1PDG1_ORYGL, I1PFV8_ORYGL, I1PK55_ORYGL, I1PKN3_ORYGL, I1PW75_ORYGL, I1PWC5_ORYGL, I1PXU7_ORYGL, I1Q5U3_ORYGL, OrsajCp023, I1Q8G2_ORYGL, I1QAK5_ORYGL, I1QBC9_ORYGL, I1QCU5_ORYGL, I1QI26_ORYGL, I1QQ47_ORYGL, I1QSX0_ORYGL, I1QV92_ORYGL, I1QWI5_ORYGL
Mixed, incl. L28p-like, and Ribosomal protein S6: I1NLC6_ORYGL, I1NPY5_ORYGL, I1P5P0_ORYGL, I1PDG1_ORYGL, I1PK55_ORYGL, I1PW75_ORYGL, I1PWC5_ORYGL, I1PXU7_ORYGL, I1QBC9_ORYGL, I1QCU5_ORYGL
Mixed, incl. Ribosomal protein S6, and Ribosomal protein L27: I1NLC6_ORYGL, I1P5P0_ORYGL, I1PDG1_ORYGL, I1PK55_ORYGL, I1QCU5_ORYGL
Mixed, incl. Ribosomal protein S2, and Ribosomal protein S13: I1PKN3_ORYGL, I1Q5U3_ORYGL, OrsajCp023, I1Q8G2_ORYGL, I1QI26_ORYGL
Calcineurin B-like, and NAF domain: I1P0F4_ORYGL, I1PFW2_ORYGL, I1PWK9_ORYGL, I1PZX6_ORYGL, I1QNY7_ORYGL
Mixed, incl. Ribosomal protein S7p/S5e, and Translation initiation factor 3: I1NWA0_ORYGL, I1PGM9_ORYGL, I1PKN4_ORYGL, I1Q6Z4_ORYGL, I1QEP2_ORYGL
Mixed, incl. Ribosomal protein L17, and Ribosomal protein L15, bacterial-type: rpl22, I1NT59_ORYGL, I1NX32_ORYGL, I1P706_ORYGL, I1P727_ORYGL, I1P8Z4_ORYGL, I1P9T1_ORYGL, I1PA64_ORYGL, I1PBD9_ORYGL, I1R6U5_ORYGL
Mixed, incl. Ribosomal protein L17, and Ribosomal protein L15, bacterial-type: I1NT59_ORYGL, I1NX32_ORYGL, I1P706_ORYGL, I1P727_ORYGL, I1P8Z4_ORYGL
Mixed, incl. Ribosomal protein L4/L1 family, and Ribosomal protein L15, bacterial-type: I1NLX1_ORYGL, I1NPN9_ORYGL, I1NRG8_ORYGL, I1QHI1_ORYGL, I1R189_ORYGL
Mixed, incl. Ribosomal protein L22p/L17e, and Ribosomal Proteins L2, C-terminal domain: I1NZP6_ORYGL, I1PCC0_ORYGL, I1PFJ4_ORYGL, I1PSZ5_ORYGL, I1QNC4_ORYGL
Mixed, incl. Ribosomal protein S12, bacterial-type, and Ribosomal_S15: I1P0E7_ORYGL, I1Q7P6_ORYGL, I1QKX2_ORYGL, I1QPX2_ORYGL, I1QWE7_ORYGL
Aleurone grain membrane, and NAF domain: I1NSV3_ORYGL, I1NYT1_ORYGL, I1P746_ORYGL, I1PGN5_ORYGL, I1R7L8_ORYGL
Mitochondrial ribosome, and Ribosomal protein S14p/S29e: I1NP71_ORYGL, I1NWB1_ORYGL, I1P289_ORYGL, I1P8Q4_ORYGL, I1PSF9_ORYGL, I1PZ61_ORYGL, I1Q1T4_ORYGL, I1Q5N1_ORYGL, OrsajCp050, I1Q8W8_ORYGL, I1QA41_ORYGL, I1QA95_ORYGL, I1QK45_ORYGL, I1QK68_ORYGL, OrsajCp018, OrsajCp083, I1R582_ORYGL
Mixed, incl. Ribosomal protein L23, and Ribosomal protein L29/L35 superfamily: I1P289_ORYGL, I1PZ61_ORYGL, OrsajCp050, I1QA41_ORYGL, I1R582_ORYGL
Mitochondrial small ribosomal subunit, and Ribosomal protein S14p/S29e: I1NWB1_ORYGL, I1Q5N1_ORYGL, I1Q8W8_ORYGL, I1QK45_ORYGL, I1QK68_ORYGL, OrsajCp018
NAC A/B domain superfamily, and Protein of unknown function (DUF3755): I1NV26_ORYGL, I1P6Q9_ORYGL, I1P6R0_ORYGL, I1P701_ORYGL, I1PHE6_ORYGL, I1PHF1_ORYGL, I1PV20_ORYGL, I1QA11_ORYGL
Formation of cytoplasmic translation initiation complex, and SUI1 domain: I1NJT6_ORYGL, I1NL40_ORYGL, I1NLJ3_ORYGL, I1NND1_ORYGL, I1NQD5_ORYGL, I1NSC7_ORYGL, I1NWQ3_ORYGL, I1NWQ4_ORYGL, I1NWR3_ORYGL, I1NZM3_ORYGL, I1P0I3_ORYGL, I1P1V3_ORYGL, I1P504_ORYGL, I1P505_ORYGL, I1P672_ORYGL, I1P887_ORYGL, I1PDI9_ORYGL, I1PDK1_ORYGL, I1PIJ5_ORYGL, I1PRL6_ORYGL, I1PRN7_ORYGL, I1PTH6_ORYGL, I1PTU4_ORYGL, I1PWX0_ORYGL, I1PWY6_ORYGL, I1PY03_ORYGL, I1Q272_ORYGL, I1Q4X2_ORYGL, I1Q7S0_ORYGL, I1Q8C6_ORYGL, I1Q935_ORYGL, I1QAX3_ORYGL, I1QE37_ORYGL, I1QHH5_ORYGL, I1QMY5_ORYGL, I1QNG9_ORYGL, I1QNJ0_ORYGL, I1QW46_ORYGL, I1QYD8_ORYGL
Formation of cytoplasmic translation initiation complex, and SUI1 domain: I1NJT6_ORYGL, I1NL40_ORYGL, I1NLJ3_ORYGL, I1NND1_ORYGL, I1NQD5_ORYGL, I1NSC7_ORYGL, I1NWQ3_ORYGL, I1NWQ4_ORYGL, I1NWR3_ORYGL, I1NZM3_ORYGL, I1P0I3_ORYGL, I1P504_ORYGL, I1P505_ORYGL, I1P672_ORYGL, I1P887_ORYGL, I1PIJ5_ORYGL, I1PRN7_ORYGL, I1PTH6_ORYGL, I1PTU4_ORYGL, I1PWX0_ORYGL, I1PWY6_ORYGL, I1PY03_ORYGL, I1Q272_ORYGL, I1Q4X2_ORYGL, I1Q7S0_ORYGL, I1Q8C6_ORYGL, I1Q935_ORYGL, I1QAX3_ORYGL, I1QE37_ORYGL, I1QHH5_ORYGL, I1QMY5_ORYGL, I1QNG9_ORYGL, I1QNJ0_ORYGL, I1QW46_ORYGL
Eukaryotic 43S preinitiation complex, and Translation initiation factor 1A (eIF-1A), conserved site: I1NJT6_ORYGL, I1NLJ3_ORYGL, I1NWQ3_ORYGL, I1NWR3_ORYGL, I1NZM3_ORYGL, I1P0I3_ORYGL, I1P504_ORYGL, I1P505_ORYGL, I1P672_ORYGL, I1P887_ORYGL, I1PIJ5_ORYGL, I1PRN7_ORYGL, I1PTH6_ORYGL, I1PTU4_ORYGL, I1PWX0_ORYGL, I1PWY6_ORYGL, I1PY03_ORYGL, I1Q272_ORYGL, I1Q4X2_ORYGL, I1Q7S0_ORYGL, I1Q8C6_ORYGL, I1Q935_ORYGL, I1QAX3_ORYGL, I1QE37_ORYGL, I1QHH5_ORYGL, I1QNG9_ORYGL, I1QW46_ORYGL
Eukaryotic 43S preinitiation complex, and Translation initiation factor 1A (eIF-1A), conserved site: I1NJT6_ORYGL, I1NLJ3_ORYGL, I1NWQ3_ORYGL, I1NZM3_ORYGL, I1P0I3_ORYGL, I1P504_ORYGL, I1P505_ORYGL, I1P672_ORYGL, I1P887_ORYGL, I1PIJ5_ORYGL, I1PRN7_ORYGL, I1PTU4_ORYGL, I1PWX0_ORYGL, I1PWY6_ORYGL, I1PY03_ORYGL, I1Q272_ORYGL, I1Q7S0_ORYGL, I1Q935_ORYGL, I1QAX3_ORYGL, I1QE37_ORYGL, I1QHH5_ORYGL, I1QW46_ORYGL
Eukaryotic 43S preinitiation complex, and Translation initiation factor 1A (eIF-1A), conserved site: I1NJT6_ORYGL, I1NLJ3_ORYGL, I1NWQ3_ORYGL, I1NZM3_ORYGL, I1P504_ORYGL, I1P672_ORYGL, I1PIJ5_ORYGL, I1PRN7_ORYGL, I1PTU4_ORYGL, I1PWY6_ORYGL, I1PY03_ORYGL, I1Q272_ORYGL, I1Q7S0_ORYGL, I1Q935_ORYGL, I1QE37_ORYGL, I1QW46_ORYGL
Eukaryotic 43S preinitiation complex: I1NJT6_ORYGL, I1NLJ3_ORYGL, I1P672_ORYGL, I1PIJ5_ORYGL, I1PRN7_ORYGL, I1PTU4_ORYGL, I1PY03_ORYGL, I1Q7S0_ORYGL, I1Q935_ORYGL, I1QW46_ORYGL
Eukaryotic translation initiation factor 3 complex, eIF3m, and Positive regulation of translational initiation: I1P672_ORYGL, I1PIJ5_ORYGL, I1PRN7_ORYGL, I1PTU4_ORYGL, I1Q935_ORYGL
Eukaryotic 43S preinitiation complex: I1NJT6_ORYGL, I1NLJ3_ORYGL, I1PY03_ORYGL, I1Q7S0_ORYGL, I1QW46_ORYGL
Mixed, incl. NAF domain, and Regulation of nitric oxide metabolic process: Ogl11g00IJ18_8, I1NRT0_ORYGL, I1NVC3_ORYGL, I1NYC3_ORYGL, I1P3Z2_ORYGL, I1PDQ7_ORYGL, I1PX83_ORYGL, I1QFL9_ORYGL, I1QJ18_ORYGL, I1QPK8_ORYGL, I1QX04_ORYGL
